Ligand: FGF9
Organism: Pan troglodytes

Receptors in cell-cell communication lists:
1. FGFR1: listed by ConnectomeDB2025; inferred from the human pair; PMID 16597617, 8663044
2. FGFR2: listed by ConnectomeDB2025; inferred from the human pair; PMID 16597617, 8576175, 8663044
3. FGFR3: listed by ConnectomeDB2025; inferred from the human pair; PMID 10574949, 15231666, 16597617, 8576175, 8663044
4. FGFR4: listed by ConnectomeDB2025; inferred from the human pair; PMID 8663044